One subsystem of EMBL GEMs Agrococcus casei LMG 22410, a genome-scale metabolic model of Agrococcus casei LMG 22410: 13 reactions and 5 genes.
The model file names no subsystems; reactions are grouped by the subsystem or pathway that their identifiers have in BiGG, VMH, KEGG or MetaCyc, so a group may be only a fragment of its pathway.

1. GlcNAc-anhMurNAc transport in via proton symport (periplasm)
   N-Acetyl-D-glucosamine(anhydrous)N-Acetylmuramic acid [periplasm] + H+ [periplasm] => N-Acetyl-D-glucosamine(anhydrous)N-Acetylmuramic acid [cytosol] + H+ [cytosol]
   Genes: CZ674_RS06930 [WP_086991808_1]

2. N-Acetyl-D-glucosamine(anhydrous)N-Acetylmuramyl beta -1,4-N-acetylglucosaminidase
   N-Acetyl-D-glucosamine(anhydrous)N-Acetylmuramic acid + H2O => N-Acetyl-D-glucosamine + 1,6-anhydrous-N-Acetylmuramate  (cytosol)

3. N-acetylglucosamine kinase, EC 2.7.1.59
   N-Acetyl-D-glucosamine + ATP => N-Acetyl-D-glucosamine 6-phosphate + ADP + H+  (cytosol)

4. 1,6-anhydrous-N-Acetylmuramate kinase
   1,6-anhydrous-N-Acetylmuramate + ATP + H2O => N-acetylmuramate 6-phosphate + ADP + H+  (cytosol)
   Genes: WP_086992053.1

5. Murein D,D-endopeptidase (murein4px4px4p) (periplasm)
   H2O + Three disacharide linked murein units (tetrapeptide crosslinked tetrapeptide (A2pm->D-ala) & tetrapeptide corsslinked tetrapeptide (A2pm->D-ala)) (middle of chain) => Three disacharide linked murein units (tetrapeptide crosslinked tetrapeptide (A2pm->D-ala), one uncrosslinked tetrapaptide) (middle of chain)  (periplasm)
   Genes: CZ674_RS06465 [WP_086991699_1]

6. Murein lytic transglycosylase (murein4px4p4p) (periplasm)
   Three disacharide linked murein units (tetrapeptide crosslinked tetrapeptide (A2pm->D-ala), one uncrosslinked tetrapaptide) (middle of chain) => N-Acetyl-D-glucosamine(anhydrous)N-Acetylmuramyl-tetrapeptide + Two disacharide linked murein units, tetrapeptide corsslinked tetrapeptide (A2pm->D-ala) (middle of chain)  (periplasm)

7. GlcNAc-anhMurNAc tetrapeptide transport in via proton symport (periplasm)
   N-Acetyl-D-glucosamine(anhydrous)N-Acetylmuramyl-tetrapeptide [periplasm] + H+ [periplasm] => N-Acetyl-D-glucosamine(anhydrous)N-Acetylmuramyl-tetrapeptide [cytosol] + H+ [cytosol]
   Genes: CZ674_RS06930 [WP_086991808_1]

8. N-Acetyl-D-glucosamine(anhydrous)N-Acetylmuramyl-tetrapeptide beta -1,4-N-acetylglucosaminidase
   N-Acetyl-D-glucosamine(anhydrous)N-Acetylmuramyl-tetrapeptide + H2O => N-Acetyl-D-glucosamine + 1,6-anhydrous-N-Acetylmuramyl-tetrapeptide  (cytosol)

9. Anhydrous-N-Acetylmuramyl-tetrapeptide L,D-carboxypeptidase
   1,6-anhydrous-N-Acetylmuramyl-tetrapeptide + H2O => D-Alanine + 1,6-anhydrous-N-Acetylmuramyl-tripeptide  (cytosol)
   Genes: CZ674_RS08295 [WP_086992046_1]

10. Anhydrous-N-Acetylmuramyl-tripeptide amidase
   1,6-anhydrous-N-Acetylmuramyl-tripeptide + H2O => L-alanine-D-glutamate-meso-2,6-diaminoheptanedioate + 1,6-anhydrous-N-Acetylmuramate  (cytosol)
   Genes: CZ674_RS10930 [WP_086992560_1]

11. UDP-N-acetylmuramate:L-alanyl-gamma-D-glutamyl-meso-diaminopimelate ligase
   L-alanine-D-glutamate-meso-2,6-diaminoheptanedioate + ATP + UDP-N-acetylmuramate => ADP + H+ + Phosphate + UDP-N-acetylmuramoyl-L-alanyl-D-gamma-glutamyl-meso-2,6-diaminopimelate  (cytosol)

12. Murein D,D-endopeptidase (murein4px4p) (periplasm)
   H2O + Two disacharide linked murein units, tetrapeptide corsslinked tetrapeptide (A2pm->D-ala) (middle of chain) => Two linked disacharide tetrapeptide murein units (uncrosslinked, middle of chain)  (periplasm)
   Genes: CZ674_RS06465 [WP_086991699_1]

13. Murein lytic transglycosylase (murein4p4p) (periplasm)
   Two linked disacharide tetrapeptide murein units (uncrosslinked, middle of chain) => 2 N-Acetyl-D-glucosamine(anhydrous)N-Acetylmuramyl-tetrapeptide  (periplasm)

Subsystem: Murein Recycling